Pool reactions in Mus musculus (part 1 of 2)
Subsystem of MMR (Mouse-GEM), a genome-scale metabolic model of Mus musculus. It holds 44 reactions and 19 genes.

reaction | equation | compartment | EC | gene rule | PMID
HMR_0010 | 1-acylglycerol-VLDL pool + H2O → fatty acid-LD-TG1 pool + glycerol | cytosol | 3.1.1.23 | Abhd12 or Abhd6 or Mgll | -
HMR_0685 | fatty acid-LD-TG1 pool → 0.0001 (10Z)-heptadecenoic acid + 0.0001 (11Z,14Z)-eicosadienoic acid + 0.0001 (11Z,14Z,17Z)-eicosatrienoic acid + 0.0001 (13Z)-eicosenoic acid + 0.0001 (13Z)-octadecenoic acid + 0.0001 (13Z,16Z)-docosadienoic acid + 0.0001 (4Z,7Z,10Z,13Z,16Z)-DPA + 0.0001 (6Z,9Z)-octadecadienoic acid + 0.0001 (6Z,9Z,12Z,15Z,18Z)-TPA + 0.0001 (6Z,9Z,12Z,15Z,18Z,21Z)-THA + 0.0001 (7Z)-octadecenoic acid + 0.0001 (7Z)-tetradecenoic acid + 0.0001 (9E)-tetradecenoic acid + 0.0001 (9Z,12Z,15Z,18Z)-TTA + 0.0001 (9Z,12Z,15Z,18Z,21Z)-TPA + 0.0001 10,13,16,19-docosatetraenoic acid + 0.0001 10,13,16-docosatriynoic acid + 0.0001 12,15,18,21-tetracosatetraenoic acid + 0.0001 13,16,19-docosatrienoic acid + 0.0001 7-palmitoleic acid + 0.0001 8,11-eicosadienoic acid + 0.0001 9-eicosenoic acid + 0.0001 9-heptadecylenic acid + 0.0001 adrenic acid + 0.0024 arachidonate + 0.0001 behenic acid + 0.0001 cerotic acid + 0.0001 cis-cetoleic acid + 0.0001 cis-erucic acid + 0.0001 cis-gondoic acid + 0.0208 cis-vaccenic acid + 0.0005 DHA + 0.0013 dihomo-gamma-linolenate + 0.0017 DPA + 0.0001 eicosanoate + 0.0001 elaidate + 0.0013 EPA + 0.0048 gamma-linolenate + 0.0001 henicosanoic acid + 0.0001 lauric acid + 0.0001 lignocerate + 0.0741 linoleate + 0.0037 linolenate + 0.0001 margaric acid + 0.0001 mead acid + 0.0096 myristic acid + 0.0001 nervonic acid + 0.0001 nonadecylic acid + 0.122 oleate + 0.0001 omega-3-arachidonic acid + 0.64 palmitate + 0.0286 palmitolate + 0.0001 pentadecylic acid + 0.0001 physeteric acid + 0.082 stearate + 0.0028 stearidonic acid + 0.0001 tricosanoic acid + 0.0001 tridecylic acid + 0.0001 ximenic acid | cytosol | - | - | -
HMR_0688 | fatty acid-LD-PC pool ⇌ 0.0005 (10Z)-heptadecenoic acid + 0.0005 (11Z,14Z)-eicosadienoic acid + 0.0005 (11Z,14Z,17Z)-eicosatrienoic acid + 0.0005 (13Z)-eicosenoic acid + 0.0005 (13Z)-octadecenoic acid + 0.0005 (13Z,16Z)-docosadienoic acid + 0.0039 (4Z,7Z,10Z,13Z,16Z)-DPA + 0.0005 (6Z,9Z)-octadecadienoic acid + 0.0005 (6Z,9Z,12Z,15Z,18Z)-TPA + 0.0005 (6Z,9Z,12Z,15Z,18Z,21Z)-THA + 0.0005 (7Z)-octadecenoic acid + 0.0005 (7Z)-tetradecenoic acid + 0.0005 (9E)-tetradecenoic acid + 0.0005 (9Z,12Z,15Z,18Z)-TTA + 0.0005 (9Z,12Z,15Z,18Z,21Z)-TPA + 0.0005 10,13,16,19-docosatetraenoic acid + 0.0005 10,13,16-docosatriynoic acid + 0.0005 12,15,18,21-tetracosatetraenoic acid + 0.0005 13,16,19-docosatrienoic acid + 0.0005 7-palmitoleic acid + 0.0005 8,11-eicosadienoic acid + 0.0005 9-eicosenoic acid + 0.0005 9-heptadecylenic acid + 0.0011 adrenic acid + 0.0709 arachidonate + 0.0005 behenic acid + 0.0005 cerotic acid + 0.0005 cis-cetoleic acid + 0.0005 cis-erucic acid + 0.0005 cis-gondoic acid + 0.0271 cis-vaccenic acid + 0.0252 DHA + 0.0228 dihomo-gamma-linolenate + 0.0056 DPA + 0.0005 eicosanoate + 0.0005 elaidate + 0.0109 EPA + 0.0036 gamma-linolenate + 0.0005 henicosanoic acid + 0.0005 lauric acid + 0.0005 lignocerate + 0.2479 linoleate + 0.0047 linolenate + 0.0005 margaric acid + 0.0005 mead acid + 0.0054 myristic acid + 0.0005 nervonic acid + 0.0005 nonadecylic acid + 0.1143 oleate + 0.0178 omega-3-arachidonic acid + 0.2781 palmitate + 0.0105 palmitolate + 0.0005 pentadecylic acid + 0.0005 physeteric acid + 0.1271 stearate + 0.0026 stearidonic acid + 0.0005 tricosanoic acid + 0.0005 tridecylic acid + 0.0005 ximenic acid | cytosol | - | - | -
HMR_0692 | fatty acid-LD-SM pool ⇌ 0.002 (10Z)-heptadecenoic acid + 0.002 (11Z,14Z)-eicosadienoic acid + 0.002 (11Z,14Z,17Z)-eicosatrienoic acid + 0.002 (13Z)-eicosenoic acid + 0.002 (13Z)-octadecenoic acid + 0.002 (13Z,16Z)-docosadienoic acid + 0.002 (4Z,7Z,10Z,13Z,16Z)-DPA + 0.002 (6Z,9Z)-octadecadienoic acid + 0.002 (6Z,9Z,12Z,15Z,18Z)-TPA + 0.002 (6Z,9Z,12Z,15Z,18Z,21Z)-THA + 0.002 (7Z)-octadecenoic acid + 0.002 (7Z)-tetradecenoic acid + 0.002 (9E)-tetradecenoic acid + 0.002 (9Z,12Z,15Z,18Z)-TTA + 0.002 (9Z,12Z,15Z,18Z,21Z)-TPA + 0.002 10,13,16,19-docosatetraenoic acid + 0.002 10,13,16-docosatriynoic acid + 0.002 12,15,18,21-tetracosatetraenoic acid + 0.002 13,16,19-docosatrienoic acid + 0.002 7-palmitoleic acid + 0.002 8,11-eicosadienoic acid + 0.002 9-eicosenoic acid + 0.002 9-heptadecylenic acid + 0.002 adrenic acid + 0.0136 arachidonate + 0.002 behenic acid + 0.002 cerotic acid + 0.002 cis-cetoleic acid + 0.002 cis-erucic acid + 0.002 cis-gondoic acid + 0.0453 cis-vaccenic acid + 0.003 DHA + 0.002 dihomo-gamma-linolenate + 0.002 DPA + 0.002 eicosanoate + 0.002 elaidate + 0.0068 EPA + 0.002 gamma-linolenate + 0.002 henicosanoic acid + 0.002 lauric acid + 0.002 lignocerate + 0.025 linoleate + 0.0075 linolenate + 0.002 margaric acid + 0.002 mead acid + 0.011 myristic acid + 0.002 nervonic acid + 0.002 nonadecylic acid + 0.061 oleate + 0.002 omega-3-arachidonic acid + 0.557 palmitate + 0.0358 palmitolate + 0.002 pentadecylic acid + 0.002 physeteric acid + 0.138 stearate + 0.002 stearidonic acid + 0.002 tricosanoic acid + 0.002 tridecylic acid + 0.002 ximenic acid | cytosol | - | - | -
HMR_0031 | 0.19 1,2-diacylglycerol-LD-TAG pool + 0.0014 1-acyl-PE pool + 0.0024 1-radyl-2-acyl-sn-glycero-3-phosphocholine + 0.0006 2-lysolecithin pool + 0.005 cholesterol + 0.34 cholesterol-ester pool + 0.005 fatty acid-LD-TG1 pool + 0.0008 O-1-alk-1-enyl-2-acyl-sn-glycero-3-phosphoethanolamine + 0.0092 PC-LD pool + 0.0034 PE-LD pool + 0.0016 PI pool + 0.0002 PS-LD pool + 0.0004 SM pool + 0.44 TAG-LD pool → lipid droplet | cytosol | - | Bscl2 or Cidea or Fitm1 or Fitm2 or Plin1 or Plin2 or Plin3 or Plin4 | -
HMR_0032 | lipid droplet → 0.19 1,2-diacylglycerol-LD-TAG pool + 0.0014 1-acyl-PE pool + 0.0024 1-radyl-2-acyl-sn-glycero-3-phosphocholine + 0.0006 2-lysolecithin pool + 0.005 cholesterol + 0.34 cholesterol-ester pool + 0.005 fatty acid-LD-TG1 pool + 0.0008 O-1-alk-1-enyl-2-acyl-sn-glycero-3-phosphoethanolamine + 0.0092 PC-LD pool + 0.0034 PE-LD pool + 0.0016 PI pool + 0.0002 PS-LD pool + 0.0004 SM pool + 0.44 TAG-LD pool | cytosol | - | Fabp4 or Ppp1ca or Ppp1cb or Ppp1cc or Prkaca or Prkacb | -
HMR_9875 | 2-lysolecithin pool [endoplasmic reticulum] + apoB48 [endoplasmic reticulum] + apoE [endoplasmic reticulum] + 2 cholesterol [endoplasmic reticulum] + 3 cholesterol-ester pool [endoplasmic reticulum] + PC-LD pool [endoplasmic reticulum] + PE-LD pool [endoplasmic reticulum] + PI pool [endoplasmic reticulum] + PS-LD pool [endoplasmic reticulum] + SM pool [cytosol] + 77333 TAG-LD pool [endoplasmic reticulum] → chylomicron [endoplasmic reticulum] | several | - | - | -
HMR_0011 | 0.5 fatty acid-chylomicron pool + 0.5 fatty acid-VLDL pool → fatty acid-uptake pool | extracellular | - | - | -
HMR_0012 | fatty acid-uptake pool → 0.0001 (10Z)-heptadecenoic acid + 0.0001 (11Z,14Z)-eicosadienoic acid + 0.0001 (11Z,14Z,17Z)-eicosatrienoic acid + 0.0001 (13Z)-eicosenoic acid + 0.0001 (13Z)-octadecenoic acid + 0.0001 (13Z,16Z)-docosadienoic acid + 0.0001 (4Z,7Z,10Z,13Z,16Z)-DPA + 0.0001 (6Z,9Z)-octadecadienoic acid + 0.0001 (6Z,9Z,12Z,15Z,18Z)-TPA + 0.0001 (6Z,9Z,12Z,15Z,18Z,21Z)-THA + 0.0001 (7Z)-octadecenoic acid + 0.0001 (7Z)-tetradecenoic acid + 0.0001 (9E)-tetradecenoic acid + 0.0001 (9Z,12Z,15Z,18Z)-TTA + 0.0001 (9Z,12Z,15Z,18Z,21Z)-TPA + 0.0001 10,13,16,19-docosatetraenoic acid + 0.0001 10,13,16-docosatriynoic acid + 0.0001 12,15,18,21-tetracosatetraenoic acid + 0.0001 13,16,19-docosatrienoic acid + 0.0001 7-palmitoleic acid + 0.0001 8,11-eicosadienoic acid + 0.0001 9-eicosenoic acid + 0.0001 9-heptadecylenic acid + 0.0001 adrenic acid + 0.0082 arachidonate + 0.0001 behenic acid + 0.0001 cerotic acid + 0.0001 cis-cetoleic acid + 0.0001 cis-erucic acid + 0.0001 cis-gondoic acid + 0.0001 cis-vaccenic acid + 0.0041 DHA + 0.002 dihomo-gamma-linolenate + 0.0001 DPA + 0.0001 eicosanoate + 0.0001 elaidate + 0.001 EPA + 0.0001 gamma-linolenate + 0.0001 henicosanoic acid + 0.0001 lauric acid + 0.0001 lignocerate + 0.1535 linoleate + 0.0092 linolenate + 0.0001 margaric acid + 0.0001 mead acid + 0.0338 myristic acid + 0.0001 nervonic acid + 0.0001 nonadecylic acid + 0.3837 oleate + 0.0001 omega-3-arachidonic acid + 0.3015 palmitate + 0.0522 palmitolate + 0.0001 pentadecylic acid + 0.0001 physeteric acid + 0.046 stearate + 0.0001 stearidonic acid + 0.0001 tricosanoic acid + 0.0001 tridecylic acid + 0.0001 ximenic acid | extracellular | - | - | -
HMR_0013 | HDL → 20 cholesterol + 160 cholesterol-ester pool + HDL remnant | extracellular | 3.1.1.34 | Lpl | -
HMR_0014 | LDL → 680 cholesterol + 1515 cholesterol-ester pool + LDL remnant | extracellular | 3.1.1.34 | Lpl | -
HMR_0477 | 0.5 bile-PC pool + 0.25 PC-LD pool + 0.25 PE-LD pool → phospholipids extracellular pool | extracellular | - | - | -
HMR_0545 | 0.0001 (10Z)-heptadecenoyl-CoA + 0.0001 (11Z)-docosenoyl-CoA + 0.0001 (11Z)-eicosenoyl-CoA + 0.0001 (11Z,14Z)-eicosadienoyl-CoA + 0.0001 (11Z,14Z,17Z)-eicosatrienoyl-CoA + 0.0001 (13Z)-docosenoyl-CoA + 0.0001 (13Z)-eicosenoyl-CoA + 0.0001 (13Z)-octadecenoyl-CoA + 0.0001 (13Z,16Z)-docosadienoyl-CoA + 0.0001 (15Z)-tetracosenoyl-CoA + 0.0008 (4Z,7Z,10Z,13Z,16Z)-docosapentaenoyl-CoA + 0.0268 (4Z,7Z,10Z,13Z,16Z,19Z)-docosahexaenoyl-CoA + 0.0001 (5Z,8Z,11Z)-eicosatrienoyl-CoA + 0.0068 (5Z,8Z,11Z,14Z,17Z)-eicosapentaenoyl-CoA + 0.0001 (6Z,9Z)-octadecadienoyl-CoA + 0.0024 (6Z,9Z,12Z,15Z)-octadecatetraenoyl-CoA + 0.0001 (6Z,9Z,12Z,15Z,18Z)-tetracosapentaenoyl-CoA + 0.0001 (6Z,9Z,12Z,15Z,18Z,21Z)-tetracosahexaenoyl-CoA + 0.0001 (7Z)-octadecenoyl-CoA + 0.0001 (7Z)-tetradecenoyl-CoA + 0.0008 (7Z,10Z,13Z,16Z)-docosatetraenoyl-CoA + 0.0053 (7Z,10Z,13Z,16Z,19Z)-docosapentaenoyl-CoA + 0.0001 (8Z,11Z)-eicosadienoyl-CoA + 0.0001 (8Z,11Z,14Z,17Z)-eicosatetraenoyl-CoA + 0.0001 (9E)-octadecenoyl-CoA + 0.0001 (9E)-tetradecenoyl-CoA + 0.0001 (9Z,12Z,15Z,18Z)-tetracosatetraenoyl-CoA + 0.0001 (9Z,12Z,15Z,18Z,21Z)-tetracosapentaenoyl-CoA + 0.0001 10,13,16,19-docosatetraenoyl-CoA + 0.0001 10,13,16-docosatrienoyl-CoA + 0.0001 12,15,18,21-tetracosatetraenoyl-CoA + 0.0001 13,16,19-docosatrienoyl-CoA + 0.0001 5-tetradecenoyl-CoA + 0.0288 7-hexadecenoyl-CoA + 0.0001 9-eicosenoyl-CoA + 0.0001 9-heptadecenoyl-CoA + 0.0544 arachidonyl-CoA + 0.0241 cis-vaccenoyl-CoA + 0.0091 dihomo-gamma-linolenoyl-CoA + 0.0001 docosanoyl-CoA + 0.0001 eicosanoyl-CoA + 0.0048 gamma-linolenoyl-CoA + 0.0001 heneicosanoyl-CoA + 0.0001 heptadecanoyl-CoA + 0.0001 hexacosanoyl-CoA + 0.0001 hexacosenoyl-CoA + 0.0001 lauroyl-CoA + 0.0031 linolenoyl-CoA + 0.16 linoleoyl-CoA + 0.0174 myristoyl-CoA + 0.0001 nonadecanoyl-CoA + 0.2632 oleoyl-CoA + 0.0001 palmitoleoyl-CoA + 0.27 palmitoyl-CoA + 0.0001 pentadecanoyl-CoA + 0.118 stearoyl-CoA + 0.0001 tetracosanoyl-CoA + 0.0001 tricosanoyl-CoA + 0.0001 tridecanoyl-CoA → acyl-CoA-CL pool | cytosol | - | - | -
HMR_0546 | 0.0001 (10Z)-heptadecenoyl-CoA + 0.0001 (11Z)-docosenoyl-CoA + 0.0001 (11Z)-eicosenoyl-CoA + 0.0001 (11Z,14Z)-eicosadienoyl-CoA + 0.0001 (11Z,14Z,17Z)-eicosatrienoyl-CoA + 0.0001 (13Z)-docosenoyl-CoA + 0.0001 (13Z)-eicosenoyl-CoA + 0.0001 (13Z)-octadecenoyl-CoA + 0.0001 (13Z,16Z)-docosadienoyl-CoA + 0.0001 (15Z)-tetracosenoyl-CoA + 0.0016 (4Z,7Z,10Z,13Z,16Z)-docosapentaenoyl-CoA + 0.0081 (4Z,7Z,10Z,13Z,16Z,19Z)-docosahexaenoyl-CoA + 0.0001 (5Z,8Z,11Z)-eicosatrienoyl-CoA + 0.0003 (5Z,8Z,11Z,14Z,17Z)-eicosapentaenoyl-CoA + 0.0001 (6Z,9Z)-octadecadienoyl-CoA + 0.0025 (6Z,9Z,12Z,15Z)-octadecatetraenoyl-CoA + 0.0001 (6Z,9Z,12Z,15Z,18Z)-tetracosapentaenoyl-CoA + 0.0001 (6Z,9Z,12Z,15Z,18Z,21Z)-tetracosahexaenoyl-CoA + 0.0001 (7Z)-octadecenoyl-CoA + 0.0001 (7Z)-tetradecenoyl-CoA + 0.0032 (7Z,10Z,13Z,16Z)-docosatetraenoyl-CoA + 0.0018 (7Z,10Z,13Z,16Z,19Z)-docosapentaenoyl-CoA + 0.0001 (8Z,11Z)-eicosadienoyl-CoA + 0.0001 (8Z,11Z,14Z,17Z)-eicosatetraenoyl-CoA + 0.0001 (9E)-octadecenoyl-CoA + 0.0001 (9E)-tetradecenoyl-CoA + 0.0001 (9Z,12Z,15Z,18Z)-tetracosatetraenoyl-CoA + 0.0001 (9Z,12Z,15Z,18Z,21Z)-tetracosapentaenoyl-CoA + 0.0001 10,13,16,19-docosatetraenoyl-CoA + 0.0001 10,13,16-docosatrienoyl-CoA + 0.0001 12,15,18,21-tetracosatetraenoyl-CoA + 0.0001 13,16,19-docosatrienoyl-CoA + 0.0001 5-tetradecenoyl-CoA + 0.0229 7-hexadecenoyl-CoA + 0.0001 9-eicosenoyl-CoA + 0.0001 9-heptadecenoyl-CoA + 0.0521 arachidonyl-CoA + 0.0217 cis-vaccenoyl-CoA + 0.0023 dihomo-gamma-linolenoyl-CoA + 0.0001 docosanoyl-CoA + 0.0001 eicosanoyl-CoA + 0.003 gamma-linolenoyl-CoA + 0.0001 heneicosanoyl-CoA + 0.0001 heptadecanoyl-CoA + 0.0001 hexacosanoyl-CoA + 0.0001 hexacosenoyl-CoA + 0.0001 lauroyl-CoA + 0.0119 linolenoyl-CoA + 0.281 linoleoyl-CoA + 0.0024 myristoyl-CoA + 0.0001 nonadecanoyl-CoA + 0.4226 oleoyl-CoA + 0.0001 palmitoleoyl-CoA + 0.12 palmitoyl-CoA + 0.0001 pentadecanoyl-CoA + 0.0384 stearoyl-CoA + 0.0001 tetracosanoyl-CoA + 0.0001 tricosanoyl-CoA + 0.0001 tridecanoyl-CoA → acyl-CoA-LD-TG2 pool | cytosol | - | - | -
HMR_0547 | 0.0001 (10Z)-heptadecenoyl-CoA + 0.0001 (11Z)-docosenoyl-CoA + 0.0001 (11Z)-eicosenoyl-CoA + 0.0001 (11Z,14Z)-eicosadienoyl-CoA + 0.0001 (11Z,14Z,17Z)-eicosatrienoyl-CoA + 0.0001 (13Z)-docosenoyl-CoA + 0.0001 (13Z)-eicosenoyl-CoA + 0.0001 (13Z)-octadecenoyl-CoA + 0.0001 (13Z,16Z)-docosadienoyl-CoA + 0.0001 (15Z)-tetracosenoyl-CoA + 0.0011 (4Z,7Z,10Z,13Z,16Z)-docosapentaenoyl-CoA + 0.0221 (4Z,7Z,10Z,13Z,16Z,19Z)-docosahexaenoyl-CoA + 0.0001 (5Z,8Z,11Z)-eicosatrienoyl-CoA + 0.0035 (5Z,8Z,11Z,14Z,17Z)-eicosapentaenoyl-CoA + 0.0001 (6Z,9Z)-octadecadienoyl-CoA + 0.0026 (6Z,9Z,12Z,15Z)-octadecatetraenoyl-CoA + 0.0001 (6Z,9Z,12Z,15Z,18Z)-tetracosapentaenoyl-CoA + 0.0001 (6Z,9Z,12Z,15Z,18Z,21Z)-tetracosahexaenoyl-CoA + 0.0001 (7Z)-octadecenoyl-CoA + 0.0001 (7Z)-tetradecenoyl-CoA + 0.0022 (7Z,10Z,13Z,16Z)-docosatetraenoyl-CoA + 0.0038 (7Z,10Z,13Z,16Z,19Z)-docosapentaenoyl-CoA + 0.0001 (8Z,11Z)-eicosadienoyl-CoA + 0.0001 (8Z,11Z,14Z,17Z)-eicosatetraenoyl-CoA + 0.0001 (9E)-octadecenoyl-CoA + 0.0001 (9E)-tetradecenoyl-CoA + 0.0001 (9Z,12Z,15Z,18Z)-tetracosatetraenoyl-CoA + 0.0001 (9Z,12Z,15Z,18Z,21Z)-tetracosapentaenoyl-CoA + 0.0001 10,13,16,19-docosatetraenoyl-CoA + 0.0001 10,13,16-docosatrienoyl-CoA + 0.0001 12,15,18,21-tetracosatetraenoyl-CoA + 0.0001 13,16,19-docosatrienoyl-CoA + 0.0001 5-tetradecenoyl-CoA + 0.014 7-hexadecenoyl-CoA + 0.0001 9-eicosenoyl-CoA + 0.0001 9-heptadecenoyl-CoA + 0.0264 arachidonyl-CoA + 0.0194 cis-vaccenoyl-CoA + 0.0141 dihomo-gamma-linolenoyl-CoA + 0.0001 docosanoyl-CoA + 0.0001 eicosanoyl-CoA + 0.0081 gamma-linolenoyl-CoA + 0.0001 heneicosanoyl-CoA + 0.0001 heptadecanoyl-CoA + 0.0001 hexacosanoyl-CoA + 0.0001 hexacosenoyl-CoA + 0.0001 lauroyl-CoA + 0.0023 linolenoyl-CoA + 0.278 linoleoyl-CoA + 0.003 myristoyl-CoA + 0.0001 nonadecanoyl-CoA + 0.4519 oleoyl-CoA + 0.0001 palmitoleoyl-CoA + 0.0849 palmitoyl-CoA + 0.0001 pentadecanoyl-CoA + 0.0584 stearoyl-CoA + 0.0001 tetracosanoyl-CoA + 0.0001 tricosanoyl-CoA + 0.0001 tridecanoyl-CoA → acyl-CoA-LD-TG3 pool | cytosol | - | - | -
HMR_0548 | 0.0005 (10Z)-heptadecenoyl-CoA + 0.0005 (11Z)-docosenoyl-CoA + 0.0005 (11Z)-eicosenoyl-CoA + 0.0005 (11Z,14Z)-eicosadienoyl-CoA + 0.0005 (11Z,14Z,17Z)-eicosatrienoyl-CoA + 0.0005 (13Z)-docosenoyl-CoA + 0.0005 (13Z)-eicosenoyl-CoA + 0.0005 (13Z)-octadecenoyl-CoA + 0.0005 (13Z,16Z)-docosadienoyl-CoA + 0.0005 (15Z)-tetracosenoyl-CoA + 0.0039 (4Z,7Z,10Z,13Z,16Z)-docosapentaenoyl-CoA + 0.0252 (4Z,7Z,10Z,13Z,16Z,19Z)-docosahexaenoyl-CoA + 0.0005 (5Z,8Z,11Z)-eicosatrienoyl-CoA + 0.0109 (5Z,8Z,11Z,14Z,17Z)-eicosapentaenoyl-CoA + 0.0005 (6Z,9Z)-octadecadienoyl-CoA + 0.0026 (6Z,9Z,12Z,15Z)-octadecatetraenoyl-CoA + 0.0005 (6Z,9Z,12Z,15Z,18Z)-tetracosapentaenoyl-CoA + 0.0005 (6Z,9Z,12Z,15Z,18Z,21Z)-tetracosahexaenoyl-CoA + 0.0005 (7Z)-octadecenoyl-CoA + 0.0005 (7Z)-tetradecenoyl-CoA + 0.0011 (7Z,10Z,13Z,16Z)-docosatetraenoyl-CoA + 0.0056 (7Z,10Z,13Z,16Z,19Z)-docosapentaenoyl-CoA + 0.0005 (8Z,11Z)-eicosadienoyl-CoA + 0.0178 (8Z,11Z,14Z,17Z)-eicosatetraenoyl-CoA + 0.0005 (9E)-octadecenoyl-CoA + 0.0005 (9E)-tetradecenoyl-CoA + 0.0005 (9Z,12Z,15Z,18Z)-tetracosatetraenoyl-CoA + 0.0005 (9Z,12Z,15Z,18Z,21Z)-tetracosapentaenoyl-CoA + 0.0005 10,13,16,19-docosatetraenoyl-CoA + 0.0005 10,13,16-docosatrienoyl-CoA + 0.0005 12,15,18,21-tetracosatetraenoyl-CoA + 0.0005 13,16,19-docosatrienoyl-CoA + 0.0005 5-tetradecenoyl-CoA + 0.0105 7-hexadecenoyl-CoA + 0.0005 9-eicosenoyl-CoA + 0.0005 9-heptadecenoyl-CoA + 0.0709 arachidonyl-CoA + 0.0271 cis-vaccenoyl-CoA + 0.0228 dihomo-gamma-linolenoyl-CoA + 0.0005 docosanoyl-CoA + 0.0005 eicosanoyl-CoA + 0.0036 gamma-linolenoyl-CoA + 0.0005 heneicosanoyl-CoA + 0.0005 heptadecanoyl-CoA + 0.0005 hexacosanoyl-CoA + 0.0005 hexacosenoyl-CoA + 0.0005 lauroyl-CoA + 0.0047 linolenoyl-CoA + 0.2479 linoleoyl-CoA + 0.0054 myristoyl-CoA + 0.0005 nonadecanoyl-CoA + 0.1143 oleoyl-CoA + 0.0005 palmitoleoyl-CoA + 0.2781 palmitoyl-CoA + 0.0005 pentadecanoyl-CoA + 0.1271 stearoyl-CoA + 0.0005 tetracosanoyl-CoA + 0.0005 tricosanoyl-CoA + 0.0005 tridecanoyl-CoA → acyl-CoA-LD-PC pool | cytosol | - | - | -
HMR_0549 | 0.0005 (10Z)-heptadecenoyl-CoA + 0.0005 (11Z)-docosenoyl-CoA + 0.0005 (11Z)-eicosenoyl-CoA + 0.0005 (11Z,14Z)-eicosadienoyl-CoA + 0.0005 (11Z,14Z,17Z)-eicosatrienoyl-CoA + 0.0005 (13Z)-docosenoyl-CoA + 0.0005 (13Z)-eicosenoyl-CoA + 0.0005 (13Z)-octadecenoyl-CoA + 0.0005 (13Z,16Z)-docosadienoyl-CoA + 0.0005 (15Z)-tetracosenoyl-CoA + 0.0052 (4Z,7Z,10Z,13Z,16Z)-docosapentaenoyl-CoA + 0.0459 (4Z,7Z,10Z,13Z,16Z,19Z)-docosahexaenoyl-CoA + 0.0005 (5Z,8Z,11Z)-eicosatrienoyl-CoA + 0.0221 (5Z,8Z,11Z,14Z,17Z)-eicosapentaenoyl-CoA + 0.0005 (6Z,9Z)-octadecadienoyl-CoA + 0.0025 (6Z,9Z,12Z,15Z)-octadecatetraenoyl-CoA + 0.0005 (6Z,9Z,12Z,15Z,18Z)-tetracosapentaenoyl-CoA + 0.0005 (6Z,9Z,12Z,15Z,18Z,21Z)-tetracosahexaenoyl-CoA + 0.0005 (7Z)-octadecenoyl-CoA + 0.0005 (7Z)-tetradecenoyl-CoA + 0.0007 (7Z,10Z,13Z,16Z)-docosatetraenoyl-CoA + 0.0067 (7Z,10Z,13Z,16Z,19Z)-docosapentaenoyl-CoA + 0.0005 (8Z,11Z)-eicosadienoyl-CoA + 0.0163 (8Z,11Z,14Z,17Z)-eicosatetraenoyl-CoA + 0.0005 (9E)-octadecenoyl-CoA + 0.0005 (9E)-tetradecenoyl-CoA + 0.0005 (9Z,12Z,15Z,18Z)-tetracosatetraenoyl-CoA + 0.0005 (9Z,12Z,15Z,18Z,21Z)-tetracosapentaenoyl-CoA + 0.0005 10,13,16,19-docosatetraenoyl-CoA + 0.0005 10,13,16-docosatrienoyl-CoA + 0.0005 12,15,18,21-tetracosatetraenoyl-CoA + 0.0005 13,16,19-docosatrienoyl-CoA + 0.0005 5-tetradecenoyl-CoA + 0.0327 7-hexadecenoyl-CoA + 0.0005 9-eicosenoyl-CoA + 0.0005 9-heptadecenoyl-CoA + 0.2125 arachidonyl-CoA + 0.0285 cis-vaccenoyl-CoA + 0.0411 dihomo-gamma-linolenoyl-CoA + 0.0005 docosanoyl-CoA + 0.0005 eicosanoyl-CoA + 0.0011 gamma-linolenoyl-CoA + 0.0005 heneicosanoyl-CoA + 0.0005 heptadecanoyl-CoA + 0.0005 hexacosanoyl-CoA + 0.0005 hexacosenoyl-CoA + 0.0005 lauroyl-CoA + 0.0166 linolenoyl-CoA + 0.1312 linoleoyl-CoA + 0.0319 myristoyl-CoA + 0.0005 nonadecanoyl-CoA + 0.0619 oleoyl-CoA + 0.0005 palmitoleoyl-CoA + 0.1243 palmitoyl-CoA + 0.0005 pentadecanoyl-CoA + 0.1983 stearoyl-CoA + 0.0005 tetracosanoyl-CoA + 0.0005 tricosanoyl-CoA + 0.0005 tridecanoyl-CoA → acyl-CoA-LD-PE pool | cytosol | - | - | -
HMR_0550 | 0.0005 (10Z)-heptadecenoyl-CoA + 0.0005 (11Z)-docosenoyl-CoA + 0.0005 (11Z)-eicosenoyl-CoA + 0.0005 (11Z,14Z)-eicosadienoyl-CoA + 0.0005 (11Z,14Z,17Z)-eicosatrienoyl-CoA + 0.0005 (13Z)-docosenoyl-CoA + 0.0005 (13Z)-eicosenoyl-CoA + 0.0005 (13Z)-octadecenoyl-CoA + 0.0005 (13Z,16Z)-docosadienoyl-CoA + 0.0005 (15Z)-tetracosenoyl-CoA + 0.0055 (4Z,7Z,10Z,13Z,16Z)-docosapentaenoyl-CoA + 0.0931 (4Z,7Z,10Z,13Z,16Z,19Z)-docosahexaenoyl-CoA + 0.0005 (5Z,8Z,11Z)-eicosatrienoyl-CoA + 0.0286 (5Z,8Z,11Z,14Z,17Z)-eicosapentaenoyl-CoA + 0.0005 (6Z,9Z)-octadecadienoyl-CoA + 0.0025 (6Z,9Z,12Z,15Z)-octadecatetraenoyl-CoA + 0.0005 (6Z,9Z,12Z,15Z,18Z)-tetracosapentaenoyl-CoA + 0.0005 (6Z,9Z,12Z,15Z,18Z,21Z)-tetracosahexaenoyl-CoA + 0.0005 (7Z)-octadecenoyl-CoA + 0.0005 (7Z)-tetradecenoyl-CoA + 0.0043 (7Z,10Z,13Z,16Z)-docosatetraenoyl-CoA + 0.0329 (7Z,10Z,13Z,16Z,19Z)-docosapentaenoyl-CoA + 0.0005 (8Z,11Z)-eicosadienoyl-CoA + 0.0174 (8Z,11Z,14Z,17Z)-eicosatetraenoyl-CoA + 0.0005 (9E)-octadecenoyl-CoA + 0.0005 (9E)-tetradecenoyl-CoA + 0.0005 (9Z,12Z,15Z,18Z)-tetracosatetraenoyl-CoA + 0.0005 (9Z,12Z,15Z,18Z,21Z)-tetracosapentaenoyl-CoA + 0.0005 10,13,16,19-docosatetraenoyl-CoA + 0.0005 10,13,16-docosatrienoyl-CoA + 0.0005 12,15,18,21-tetracosatetraenoyl-CoA + 0.0005 13,16,19-docosatrienoyl-CoA + 0.0005 5-tetradecenoyl-CoA + 0.0058 7-hexadecenoyl-CoA + 0.0005 9-eicosenoyl-CoA + 0.0005 9-heptadecenoyl-CoA + 0.2005 arachidonyl-CoA + 0.0131 cis-vaccenoyl-CoA + 0.0089 dihomo-gamma-linolenoyl-CoA + 0.0005 docosanoyl-CoA + 0.0005 eicosanoyl-CoA + 0.0011 gamma-linolenoyl-CoA + 0.0005 heneicosanoyl-CoA + 0.0005 heptadecanoyl-CoA + 0.0005 hexacosanoyl-CoA + 0.0005 hexacosenoyl-CoA + 0.0005 lauroyl-CoA + 0.0035 linolenoyl-CoA + 0.0177 linoleoyl-CoA + 0.0055 myristoyl-CoA + 0.0005 nonadecanoyl-CoA + 0.0323 oleoyl-CoA + 0.0005 palmitoleoyl-CoA + 0.0337 palmitoyl-CoA + 0.0005 pentadecanoyl-CoA + 0.4731 stearoyl-CoA + 0.0005 tetracosanoyl-CoA + 0.0005 tricosanoyl-CoA + 0.0005 tridecanoyl-CoA → acyl-CoA-LD-PS pool | cytosol | - | - | -
HMR_0551 | 0.0005 (10Z)-heptadecenoyl-CoA + 0.0005 (11Z)-docosenoyl-CoA + 0.0005 (11Z)-eicosenoyl-CoA + 0.0005 (11Z,14Z)-eicosadienoyl-CoA + 0.0005 (11Z,14Z,17Z)-eicosatrienoyl-CoA + 0.0005 (13Z)-docosenoyl-CoA + 0.0005 (13Z)-eicosenoyl-CoA + 0.0005 (13Z)-octadecenoyl-CoA + 0.0005 (13Z,16Z)-docosadienoyl-CoA + 0.0005 (15Z)-tetracosenoyl-CoA + 0.0124 (4Z,7Z,10Z,13Z,16Z)-docosapentaenoyl-CoA + 0.0269 (4Z,7Z,10Z,13Z,16Z,19Z)-docosahexaenoyl-CoA + 0.0005 (5Z,8Z,11Z)-eicosatrienoyl-CoA + 0.0043 (5Z,8Z,11Z,14Z,17Z)-eicosapentaenoyl-CoA + 0.0005 (6Z,9Z)-octadecadienoyl-CoA + 0.0027 (6Z,9Z,12Z,15Z)-octadecatetraenoyl-CoA + 0.0005 (6Z,9Z,12Z,15Z,18Z)-tetracosapentaenoyl-CoA + 0.0005 (6Z,9Z,12Z,15Z,18Z,21Z)-tetracosahexaenoyl-CoA + 0.0005 (7Z)-octadecenoyl-CoA + 0.0005 (7Z)-tetradecenoyl-CoA + 0.0031 (7Z,10Z,13Z,16Z)-docosatetraenoyl-CoA + 0.0101 (7Z,10Z,13Z,16Z,19Z)-docosapentaenoyl-CoA + 0.0005 (8Z,11Z)-eicosadienoyl-CoA + 0.0179 (8Z,11Z,14Z,17Z)-eicosatetraenoyl-CoA + 0.0005 (9E)-octadecenoyl-CoA + 0.0005 (9E)-tetradecenoyl-CoA + 0.0005 (9Z,12Z,15Z,18Z)-tetracosatetraenoyl-CoA + 0.0005 (9Z,12Z,15Z,18Z,21Z)-tetracosapentaenoyl-CoA + 0.0005 10,13,16,19-docosatetraenoyl-CoA + 0.0005 10,13,16-docosatrienoyl-CoA + 0.0005 12,15,18,21-tetracosatetraenoyl-CoA + 0.0005 13,16,19-docosatrienoyl-CoA + 0.0005 5-tetradecenoyl-CoA + 0.0053 7-hexadecenoyl-CoA + 0.0005 9-eicosenoyl-CoA + 0.0005 9-heptadecenoyl-CoA + 0.2118 arachidonyl-CoA + 0.0266 cis-vaccenoyl-CoA + 0.0228 dihomo-gamma-linolenoyl-CoA + 0.0005 docosanoyl-CoA + 0.0005 eicosanoyl-CoA + 0.0012 gamma-linolenoyl-CoA + 0.0005 heneicosanoyl-CoA + 0.0005 heptadecanoyl-CoA + 0.0005 hexacosanoyl-CoA + 0.0005 hexacosenoyl-CoA + 0.0005 lauroyl-CoA + 0.0019 linolenoyl-CoA + 0.0678 linoleoyl-CoA + 0.0056 myristoyl-CoA + 0.0005 nonadecanoyl-CoA + 0.136 oleoyl-CoA + 0.0005 palmitoleoyl-CoA + 0.0678 palmitoyl-CoA + 0.0005 pentadecanoyl-CoA + 0.3553 stearoyl-CoA + 0.0005 tetracosanoyl-CoA + 0.0005 tricosanoyl-CoA + 0.0005 tridecanoyl-CoA → acyl-CoA-LD-PI pool | cytosol | - | - | -
HMR_0552 | 0.002 (10Z)-heptadecenoyl-CoA + 0.002 (11Z)-docosenoyl-CoA + 0.002 (11Z)-eicosenoyl-CoA + 0.002 (11Z,14Z)-eicosadienoyl-CoA + 0.002 (11Z,14Z,17Z)-eicosatrienoyl-CoA + 0.002 (13Z)-docosenoyl-CoA + 0.002 (13Z)-eicosenoyl-CoA + 0.002 (13Z)-octadecenoyl-CoA + 0.002 (13Z,16Z)-docosadienoyl-CoA + 0.002 (15Z)-tetracosenoyl-CoA + 0.002 (4Z,7Z,10Z,13Z,16Z)-docosapentaenoyl-CoA + 0.003 (4Z,7Z,10Z,13Z,16Z,19Z)-docosahexaenoyl-CoA + 0.002 (5Z,8Z,11Z)-eicosatrienoyl-CoA + 0.0068 (5Z,8Z,11Z,14Z,17Z)-eicosapentaenoyl-CoA + 0.002 (6Z,9Z)-octadecadienoyl-CoA + 0.002 (6Z,9Z,12Z,15Z)-octadecatetraenoyl-CoA + 0.002 (6Z,9Z,12Z,15Z,18Z)-tetracosapentaenoyl-CoA + 0.002 (6Z,9Z,12Z,15Z,18Z,21Z)-tetracosahexaenoyl-CoA + 0.002 (7Z)-octadecenoyl-CoA + 0.002 (7Z)-tetradecenoyl-CoA + 0.002 (7Z,10Z,13Z,16Z)-docosatetraenoyl-CoA + 0.002 (7Z,10Z,13Z,16Z,19Z)-docosapentaenoyl-CoA + 0.002 (8Z,11Z)-eicosadienoyl-CoA + 0.002 (8Z,11Z,14Z,17Z)-eicosatetraenoyl-CoA + 0.002 (9E)-octadecenoyl-CoA + 0.002 (9E)-tetradecenoyl-CoA + 0.002 (9Z,12Z,15Z,18Z)-tetracosatetraenoyl-CoA + 0.002 (9Z,12Z,15Z,18Z,21Z)-tetracosapentaenoyl-CoA + 0.002 10,13,16,19-docosatetraenoyl-CoA + 0.002 10,13,16-docosatrienoyl-CoA + 0.002 12,15,18,21-tetracosatetraenoyl-CoA + 0.002 13,16,19-docosatrienoyl-CoA + 0.002 5-tetradecenoyl-CoA + 0.0358 7-hexadecenoyl-CoA + 0.002 9-eicosenoyl-CoA + 0.002 9-heptadecenoyl-CoA + 0.0136 arachidonyl-CoA + 0.0453 cis-vaccenoyl-CoA + 0.002 dihomo-gamma-linolenoyl-CoA + 0.002 docosanoyl-CoA + 0.002 eicosanoyl-CoA + 0.002 gamma-linolenoyl-CoA + 0.002 heneicosanoyl-CoA + 0.002 heptadecanoyl-CoA + 0.002 hexacosanoyl-CoA + 0.002 hexacosenoyl-CoA + 0.002 lauroyl-CoA + 0.0075 linolenoyl-CoA + 0.025 linoleoyl-CoA + 0.011 myristoyl-CoA + 0.002 nonadecanoyl-CoA + 0.061 oleoyl-CoA + 0.002 palmitoleoyl-CoA + 0.557 palmitoyl-CoA + 0.002 pentadecanoyl-CoA + 0.138 stearoyl-CoA + 0.002 tetracosanoyl-CoA + 0.002 tricosanoyl-CoA + 0.002 tridecanoyl-CoA → acyl-CoA-LD-SM pool | cytosol | - | - | -
HMR_0553 | 0.0001 (10Z)-heptadecenoyl-CoA + 0.0001 (11Z)-docosenoyl-CoA + 0.0001 (11Z)-eicosenoyl-CoA + 0.0001 (11Z,14Z)-eicosadienoyl-CoA + 0.0001 (11Z,14Z,17Z)-eicosatrienoyl-CoA + 0.0001 (13Z)-docosenoyl-CoA + 0.0001 (13Z)-eicosenoyl-CoA + 0.0001 (13Z)-octadecenoyl-CoA + 0.0001 (13Z,16Z)-docosadienoyl-CoA + 0.0001 (15Z)-tetracosenoyl-CoA + 0.0016 (4Z,7Z,10Z,13Z,16Z)-docosapentaenoyl-CoA + 0.0081 (4Z,7Z,10Z,13Z,16Z,19Z)-docosahexaenoyl-CoA + 0.0001 (5Z,8Z,11Z)-eicosatrienoyl-CoA + 0.0003 (5Z,8Z,11Z,14Z,17Z)-eicosapentaenoyl-CoA + 0.0001 (6Z,9Z)-octadecadienoyl-CoA + 0.0025 (6Z,9Z,12Z,15Z)-octadecatetraenoyl-CoA + 0.0001 (6Z,9Z,12Z,15Z,18Z)-tetracosapentaenoyl-CoA + 0.0001 (6Z,9Z,12Z,15Z,18Z,21Z)-tetracosahexaenoyl-CoA + 0.0001 (7Z)-octadecenoyl-CoA + 0.0001 (7Z)-tetradecenoyl-CoA + 0.0032 (7Z,10Z,13Z,16Z)-docosatetraenoyl-CoA + 0.0018 (7Z,10Z,13Z,16Z,19Z)-docosapentaenoyl-CoA + 0.0001 (8Z,11Z)-eicosadienoyl-CoA + 0.0001 (8Z,11Z,14Z,17Z)-eicosatetraenoyl-CoA + 0.0001 (9E)-octadecenoyl-CoA + 0.0001 (9E)-tetradecenoyl-CoA + 0.0001 (9Z,12Z,15Z,18Z)-tetracosatetraenoyl-CoA + 0.0001 (9Z,12Z,15Z,18Z,21Z)-tetracosapentaenoyl-CoA + 0.0001 10,13,16,19-docosatetraenoyl-CoA + 0.0001 10,13,16-docosatrienoyl-CoA + 0.0001 12,15,18,21-tetracosatetraenoyl-CoA + 0.0001 13,16,19-docosatrienoyl-CoA + 0.0001 5-tetradecenoyl-CoA + 0.0229 7-hexadecenoyl-CoA + 0.0001 9-eicosenoyl-CoA + 0.0001 9-heptadecenoyl-CoA + 0.0521 arachidonyl-CoA + 0.0217 cis-vaccenoyl-CoA + 0.0023 dihomo-gamma-linolenoyl-CoA + 0.0001 docosanoyl-CoA + 0.0001 eicosanoyl-CoA + 0.003 gamma-linolenoyl-CoA + 0.0001 heneicosanoyl-CoA + 0.0001 heptadecanoyl-CoA + 0.0001 hexacosanoyl-CoA + 0.0001 hexacosenoyl-CoA + 0.0001 lauroyl-CoA + 0.0119 linolenoyl-CoA + 0.281 linoleoyl-CoA + 0.0024 myristoyl-CoA + 0.0001 nonadecanoyl-CoA + 0.4226 oleoyl-CoA + 0.0001 palmitoleoyl-CoA + 0.12 palmitoyl-CoA + 0.0001 pentadecanoyl-CoA + 0.0384 stearoyl-CoA + 0.0001 tetracosanoyl-CoA + 0.0001 tricosanoyl-CoA + 0.0001 tridecanoyl-CoA → acyl-CoA-bile-PC pool | cytosol | - | - | -
HMR_0555 | 0.0001 1-acylglycerol-3P-10,13,16,19-doco + 0.0001 1-acylglycerol-3P-10,13,16-docosa + 0.0001 1-acylglycerol-3P-10-heptade + 0.0001 1-acylglycerol-3P-11,14,17-eico + 0.0001 1-acylglycerol-3P-11,14-eicosa + 0.0001 1-acylglycerol-3P-11-docose + 0.0001 1-acylglycerol-3P-11-eico + 0.0001 1-acylglycerol-3P-12,15,18,21-tetra + 0.0001 1-acylglycerol-3P-13,16,19-doco + 0.0001 1-acylglycerol-3P-13,16-docosa + 0.0001 1-acylglycerol-3P-13-docose + 0.0001 1-acylglycerol-3P-13-eicose + 0.0001 1-acylglycerol-3P-13-octade + 0.0001 1-acylglycerol-3P-15-tetra + 0.0005 1-acylglycerol-3P-4,7,10,13,16,19-doco + 0.0001 1-acylglycerol-3P-4,7,10,13,16-docosa + 0.0013 1-acylglycerol-3P-5,8,11,14,17-eico + 0.0001 1-acylglycerol-3P-5,8,11-eico + 0.0001 1-acylglycerol-3P-5-tetrade + 0.0001 1-acylglycerol-3P-6,9,12,15,18,21-tetra + 0.0001 1-acylglycerol-3P-6,9,12,15,18-tetraco + 0.0028 1-acylglycerol-3P-6,9,12,15-octa + 0.0001 1-acylglycerol-3P-6,9-octa + 0.0017 1-acylglycerol-3P-7,10,13,16,19-docosa + 0.0001 1-acylglycerol-3P-7,10,13,16-docosa + 0.0286 1-acylglycerol-3P-7-hexade + 0.0001 1-acylglycerol-3P-7-octade + 0.0001 1-acylglycerol-3P-7-tetrade + 0.0001 1-acylglycerol-3P-8,11,14,17-eico + 0.0001 1-acylglycerol-3P-8,11-eico + 0.0001 1-acylglycerol-3P-9,12,15,18,21-tetra + 0.0001 1-acylglycerol-3P-9,12,15,18-tetraco + 0.0001 1-acylglycerol-3P-9-eicose + 0.0001 1-acylglycerol-3P-9-heptade + 0.0001 1-acylglycerol-3P-9-octade + 0.0001 1-acylglycerol-3P-9-tetrade + 0.0024 1-acylglycerol-3P-arach + 0.0208 1-acylglycerol-3P-cis-vac + 0.0013 1-acylglycerol-3P-dihomo-gamma + 0.0001 1-acylglycerol-3P-docosa + 0.0001 1-acylglycerol-3P-eico + 0.0048 1-acylglycerol-3P-gamma-lin + 0.0001 1-acylglycerol-3P-heneico + 0.0001 1-acylglycerol-3P-heptade + 0.0001 1-acylglycerol-3P-hexacosa + 0.0001 1-acylglycerol-3P-hexecose + 0.0001 1-acylglycerol-3P-laur + 0.0741 1-acylglycerol-3P-lin + 0.0037 1-acylglycerol-3P-linolen + 0.0096 1-acylglycerol-3P-myrist + 0.0001 1-acylglycerol-3P-nanode + 0.122 1-acylglycerol-3P-ol + 0.64 1-acylglycerol-3P-palm + 0.0001 1-acylglycerol-3P-palmn + 0.0001 1-acylglycerol-3P-pentade + 0.082 1-acylglycerol-3P-stea + 0.0001 1-acylglycerol-3P-tetraco + 0.0001 1-acylglycerol-3P-trico + 0.0001 1-acylglycerol-3P-tridec → 1-acylglycerol-3P-LD-TG1 pool | cytosol | - | - | -